Lysine biosynthesis - Tessaracoccus lacteus
KEGG pathway tls00300
Organism: Tessaracoccus lacteus (Prokaryotes > Bacteria > Actinomycetota > Tessaracoccus)
The steps and any description are KEGG's general ones. This genome's genes are matched to them by orthology.
Only part of this genome's gene assignments is listed here.
Class: Metabolism > Amino acid metabolism

Lysine biosynthesis, succinyl-DAP pathway, aspartate => lysine (module M00016, complete in this genome):
Step 1: L-Aspartate => 4-Phospho-L-aspartate. Reaction R00480.
Step 2: 4-Phospho-L-aspartate => L-Aspartate 4-semialdehyde. Reaction R02291.
Step 3: L-Aspartate 4-semialdehyde => (2S,4S)-4-Hydroxy-2,3,4,5-tetrahydrodipicolinate. L-Aspartate 4-semialdehyde + Pyruvate <=> (2S,4S)-4-Hydroxy-2,3,4,5-tetrahydrodipicolinate + H2O (R10147, EC 4.3.3.7). Catalysed by 4-hydroxy-tetrahydrodipicolinate synthase: dapA (QH948_10565).
Step 4: (2S,4S)-4-Hydroxy-2,3,4,5-tetrahydrodipicolinate => 2,3,4,5-Tetrahydrodipicolinate. 2,3,4,5-Tetrahydrodipicolinate + NAD+ + H2O <=> (2S,4S)-4-Hydroxy-2,3,4,5-tetrahydrodipicolinate + NADH + H+ (R04198, EC 1.17.1.8). Catalysed by 4-hydroxy-tetrahydrodipicolinate reductase: dapB (QH948_05280). Alternatively: 2,3,4,5-Tetrahydrodipicolinate + NADP+ + H2O <=> (2S,4S)-4-Hydroxy-2,3,4,5-tetrahydrodipicolinate + NADPH + H+ (R04199, EC 1.17.1.8). Catalysed by 4-hydroxy-tetrahydrodipicolinate reductase: dapB.
Step 5: 2,3,4,5-Tetrahydrodipicolinate => N-Succinyl-2-L-amino-6-oxoheptanedioate. Succinyl-CoA + 2,3,4,5-Tetrahydrodipicolinate + H2O <=> CoA + N-Succinyl-2-L-amino-6-oxoheptanedioate (R04365, EC 2.3.1.117). Catalysed by 2,3,4,5-tetrahydropyridine-2,6-dicarboxylate N-succinyltransferase: dapD (QH948_10625).
Step 6: N-Succinyl-2-L-amino-6-oxoheptanedioate <=> N-Succinyl-LL-2,6-diaminoheptanedioate. Reaction R04475.
Step 7: N-Succinyl-LL-2,6-diaminoheptanedioate => LL-2,6-Diaminoheptanedioate. N-Succinyl-LL-2,6-diaminoheptanedioate + H2O <=> Succinate + LL-2,6-Diaminoheptanedioate (R02734, EC 3.5.1.18). Catalysed by succinyl-diaminopimelate desuccinylase: dapE (QH948_10605).
Step 8: LL-2,6-Diaminoheptanedioate <=> meso-2,6-Diaminoheptanedioate (R02735, EC 5.1.1.7). Catalysed by diaminopimelate epimerase: dapF (QH948_08430).
Step 9: meso-2,6-Diaminoheptanedioate => L-Lysine. meso-2,6-Diaminoheptanedioate <=> L-Lysine + CO2 (R00451, EC 4.1.1.20). Catalysed by diaminopimelate decarboxylase: lysA (QH948_07880).

Further reactions:
* 2-Oxoadipate <=> L-2-Aminoadipate. L-2-Aminoadipate + 2-Oxoglutarate <=> 2-Oxoadipate + L-Glutamate (R01939, EC 2.6.1.39). Catalysed by 2-aminoadipate transaminase: QH948_00230.
* UDP-N-acetylmuramoyl-L-alanyl-gamma-D-glutamyl-meso-2,6-diaminopimelate => UDP-N-acetylmuramoyl-L-alanyl-D-glutamyl-6-carboxy-L-lysyl-D-alanyl-D-alanine. ATP + UDP-N-acetylmuramoyl-L-alanyl-gamma-D-glutamyl-meso-2,6-diaminopimelate + D-Alanyl-D-alanine <=> ADP + Orthophosphate + UDP-N-acetylmuramoyl-L-alanyl-D-glutamyl-6-carboxy-L-lysyl-D-alanyl-D-alanine (R04617, EC 6.3.2.10). Catalysed by UDP-N-acetylmuramoyl-tripeptide--D-alanyl-D-alanine ligase: murF (QH948_04650).

Modules complete in this genome:
* Lysine biosynthesis, succinyl-DAP pathway, aspartate => lysine (M00016)
